MAPK signaling pathway - Leuresthes tenuis (California grunion)
KEGG pathway ltu04010
Organism: Leuresthes tenuis (California grunion) (Eukaryotes > Animals > Fishes > other Teleostei)
Derived from the reference map by orthology, which does not show that the pathway is active here.
Only part of this genome's gene assignments is listed here.
Class: Environmental Information Processing > Signal transduction

[Interactions and regulation (reference wiring, genes placed by orthology)]
* Key: -> activation, -| inhibition, => induced expression, =| repressed expression, --- binding, -+- dissociation, ..> indirect effect, -/- lost interaction, ... state change.
* 3',5'-Cyclic AMP -> rapgef2b; prkacbb group (prkacbb, prkacaa, prkacab, prkacba)
* rapgef2b -> kras group (kras, rras2, mrasa, 140274008 [KRAS], 140272978 [RRAS2])
* kras group -> braf; raf1a; araf
* araf -> map2k1; map2k2b/map2k2a (phosphorylation)
* map2k2b/map2k2a phosphorylates mapk3/mapk1
* mapk3/mapk1 --- lamtor3
* mapk3/mapk1 phosphorylates maptb/140278090 [MAPT], pla2g4ab/140274012 [PLA2G4], mknk2b/mknk1, rps6ka3b group (rps6ka3b, rps6ka2, rps6kal, 140269903 [RPS6KA]), elk1, elk4 and max/140270303 [MAX]
* lamtor3 --- map2k1; map2k2b/map2k2a
* map2k1 phosphorylates mapk3/mapk1
* rps6ka3b group phosphorylates atf4b/atf4a
* mknk2b/mknk1 phosphorylates atf4b/atf4a
* raf1a phosphorylates map2k1 and map2k2b/map2k2a
* braf phosphorylates map2k1 and map2k2b/map2k2a
* prkacbb group phosphorylates 140283240 [RAP1B]
* 140283240 [RAP1B] -> braf
* Diacylglycerol -> prkcab group (prkcab, prkcaa, prkcbb, prkcba, prkcg); prkacbb group
* prkcab group phosphorylates kras group and raf1a
* cacna1ba group (cacna1ba, cacna1c, cacna1db, cacna1da, cacna1eb, cacna1ea, cacna2d3a, cacna2d3, cacng3b, cacng3a, cacng7b, 140277348 [CACNA1B], 140271548 [CACNA1S], 140275078 [CACNG7]) is linked to rasgrf1 group (rasgrf1, rasgrf2a, rasgrf2b, 140301690 [RASGRF1]) and rasgrp3/140281399 [RASGRP2] via Calcium cation
* rasgrp3/140281399 [RASGRP2] -> kras group
* rasgrf1 group -> kras group
* egf group (egf, fgf1a, fgf7, fgf3, fgf4, fgf8b, fgf5, fgf10b, fgf17, fgf22, fgf8a, fgf24, fgf18a, fgf20b, fgf16, fgf9, fgf23, ngfa, ngfb, bdnf, ntf3, ins, insb, igf3, igf1, igf2b, pdgfab, pdgfd, pdgfc, kitlga, vegfab, vegfba, pgfb, vegfd, vegfc, hgfa, hgfb, angpt1, angpt4, angpt2b, angpt2a, efna2a, efna1a, efna3a, efna5b, efna1b, efna3b, efna4, gdnfa, artnb, 140280208 [FGF1], 140283176 [FGF], 140305606 [FGF], 140306792 [FGF], 140317803 [FGF], 140306557 [FGF23], 140279541 [INS], 140305705 [PDGFA], 140282854 [KITLG], 140266974 [PGF], 140312252 [VEGFC_D], 140276965 [EFNA], 140311505 [EFNA]) -> egfra group (egfra, erbb2, erbb3b, erbb3a, fgfr1b, fgfr1a, fgfr2, fgfr3, fgfr4, ngfra, ngfrb, nradd, ntrk1, ntrk2b, ntrk2a, igf1ra, pdgfra, pdgfrb, kitb, kita, flt3, flt1, kdrl, flt4, kdr, met, epha2b, epha2a, ret, 140284905 [EGFR], 140313816 [FGFR2], 140301579 [IGF1R], 140279823 [PDGFRB])
* gng12a/gng12b/140272921 [GNG12] -> rasa2
* rasa2 -| kras group
* sos2/140305220 [SOS] --- grb2b
* sos2/140305220 [SOS] -> kras group
* grb2b --- egfra group
* nf1a -| kras group
* 140309994 [RASA1] -| kras group
* dusp3a/140306871 [PTPN5]/140272818 [DUSP3] -| mapk3/mapk1 (dephosphorylation)
* dusp1 group (dusp1, dusp4, dusp16, dusp7, dusp5, dusp8a, dusp2, dusp6, 140271507 [DUSP2S]) -| mapk3/mapk1 (dephosphorylation)
* ppp3ccb group (ppp3ccb, ppp3ca, ppp3cca, ppp3r1a, 140281438 [PPP3C], 140318372 [PPP3C]) dephosphorylates nfatc1/140316802 [NFATC1] and nfatc3a/140307556 [NFATC3]
* rac2 -> pak2b/140270166 [PAK2]
* pak2b/140270166 [PAK2] phosphorylates map3k2/map3k3/map3k22
* map3k9/map3k10 phosphorylates map2k7
* map2k7 phosphorylates mapk10 group (mapk10, mapk8b, mapk8a, mapk9)
* mapk10 group --- crkl/crk/140279373 [CRK]
* mapk10 group phosphorylates june/jun, jund/140268388 [JUND], elk1 and tp53
* mapk10 group -| nfatc1/140316802 [NFATC1]; nfatc3a/140307556 [NFATC3] (phosphorylation)
* ppm1aa/ppm1nb/ppm1na -| map2k7; map2k4b/140272840 [MAP2K4] (dephosphorylation)
* map2k4b/140272840 [MAP2K4] --- crkl/crk/140279373 [CRK]; flna; arrb1/140280319 [ARRB]
* map2k4b/140272840 [MAP2K4] phosphorylates mapk10 group
* mapk8ip1b/mapk8ip1a --- mapk10 group; map2k7; 140282169 [MAP3K11]
* 140282169 [MAP3K11] phosphorylates map2k7
* dusp4 group (dusp4, dusp16, dusp7, dusp5, dusp8a, dusp2, 140271507 [DUSP2S]) -| mapk10 group; mapk14a group (mapk14a, mapk13, mapk11, mapk14b, mapk12a, 140271836 [P38], 140285342 [P38]) (dephosphorylation)
* mapk14a group phosphorylates elk1, tp53, elk4, ddit3, max/140270303 [MAX], mef2cb/140276844 [MEF2C], mapkapk5, mapkapk2a/mapkapk3/140303478 [MAPKAPK3], rps6ka4 and cdc25b
* rps6ka4 phosphorylates atf4b/atf4a
* mapkapk2a/mapkapk3/140303478 [MAPKAPK3] phosphorylates atf4b/atf4a
* mecom -| mapk10 group
* tnfa -> tnfrsf1a
* tnfrsf1a is linked to tradd (relation type not given)
* tradd -> traf2b/traf2a/140277057 [TRAF2]
* tradd -> casp3a/casp3b (indirect effect)
* casp3a/casp3b -> 140302992 [STK4]; pak2b/140270166 [PAK2]
* traf2b/traf2a/140277057 [TRAF2] -> map4k2; map3k5/140316127 [MAP3K5]; tab1
* tab1 -> map3k7/140270245 [MAP3K7]
* map3k7/140270245 [MAP3K7] phosphorylates map3k14a/140278888 [MAP3K14], ikbkb/ikbkg and nlk1/nlk2
* ikbkb/ikbkg ..> nfkb1/nfkb2/rela
* map3k14a/140278888 [MAP3K14] ..> nfkb1/nfkb2/rela
* map3k14a/140278888 [MAP3K14] phosphorylates ikbkb/ikbkg
* 140309488 [IL1B] -> il1rl2/il1rap
* il1rl2/il1rap -> myd88
* myd88 -> irak4
* faslg/cd40lg -> fas
* fas -> daxx
* daxx -> map3k5/140316127 [MAP3K5]
* tgfb1a group (tgfb1a, tgfb2, tgfb5, tgfb3, 140267298 [TGFB3]) -> tgfbr2b/tgfbr2l/140274857 [TGFBR2]
* tgfbr2b/tgfbr2l/140274857 [TGFBR2] -> daxx
* akt1 group (akt1, akt3b, akt3a, akt2, 140279804 [AKT]) -| map3k5/140316127 [MAP3K5]; map2k4b/140272840 [MAP2K4] (phosphorylation)
* dusp3a/140306871 [PTPN5]/140272818 [DUSP3] -| mapk10 group; mapk14a group (dephosphorylation)
* gadd45aa group (gadd45aa, gadd45ga, gadd45ab, 140270281 [GADD45], 140277363 [GADD45], 140277364 [GADD45], 140311507 [GADD45]) -> map3k4
* tab2 -> map3k7/140270245 [MAP3K7]
* ppm1bb/ppm1ba -| map3k7/140270245 [MAP3K7] (dephosphorylation)
* ppp5c -| map3k5/140316127 [MAP3K5] (dephosphorylation)

[Genes]
* casp3a (140305836): caspase 3 [K02187; EC 3.4.22.56]
* casp3b (140318426): caspase 3 [K02187; EC 3.4.22.56]
* daxx (140275068): death-associated protein 6 [K02308]
* nfkb1 (140317647): nuclear factor NF-kappa-B p105 subunit [K02580]
* ngfa (140271569): nerve growth factor, beta [K02582]
* ngfb (140304110): nerve growth factor, beta [K02582]
* ngfra (140273583): tumor necrosis factor receptor superfamily member 16 [K02583]
* ngfrb (140278415): tumor necrosis factor receptor superfamily member 16 [K02583]
* nradd (140316514): tumor necrosis factor receptor superfamily member 16 [K02583]
* prkcab (140273681): classical protein kinase C alpha type [K02677; EC 2.7.11.13]
* prkcaa (140305629): classical protein kinase C alpha type [K02677; EC 2.7.11.13]
* sos2 (140270816): son of sevenless [K03099]
* 140305220: son of sevenless [K03099]
* tnfa (140275396): tumor necrosis factor superfamily, member 2 [K03156]
* tnfrsf1a (140316263): tumor necrosis factor receptor superfamily member 1A [K03158]
* tradd (140301855): tumor necrosis factor receptor type 1-associated DEATH domain protein [K03171]
* 140277057: TNF receptor-associated factor 2 [K03173; EC 2.3.2.27]
* traf2b (140277360): TNF receptor-associated factor 2 [K03173; EC 2.3.2.27]
* traf2a (140309357): TNF receptor-associated factor 2 [K03173; EC 2.3.2.27]
* ntrk1 (140315960): neurotrophic tyrosine kinase receptor type 1 [K03176; EC 2.7.10.1]
* prkacbb (140268326): protein kinase A [K04345; EC 2.7.11.11]
* prkacaa (140273986): protein kinase A [K04345; EC 2.7.11.11]
* prkacab (140305543): protein kinase A [K04345; EC 2.7.11.11]
* prkacba (140311844): protein kinase A [K04345; EC 2.7.11.11]
* gng12a (140268962): guanine nucleotide-binding protein G(I)/G(S)/G(O) subunit gamma-12 [K04347]
* 140272921: guanine nucleotide-binding protein G(I)/G(S)/G(O) subunit gamma-12 [K04347]
* gng12b (140312368): guanine nucleotide-binding protein G(I)/G(S)/G(O) subunit gamma-12 [K04347]
* ppp3ccb (140277180): serine/threonine-protein phosphatase 2B catalytic subunit [K04348; EC 3.1.3.16]
* ppp3ca (140280039): serine/threonine-protein phosphatase 2B catalytic subunit [K04348; EC 3.1.3.16]
* 140281438: serine/threonine-protein phosphatase 2B catalytic subunit [K04348; EC 3.1.3.16]
* ppp3cca (140310298): serine/threonine-protein phosphatase 2B catalytic subunit [K04348; EC 3.1.3.16]
* 140318372: serine/threonine-protein phosphatase 2B catalytic subunit [K04348; EC 3.1.3.16]
* 140301690: Ras-specific guanine nucleotide-releasing factor 1 [K04349]
* rasgrf1 (140307084): Ras-specific guanine nucleotide-releasing factor 1 [K04349]
* 140309994: Ras GTPase-activating protein 1 [K04352]
* bdnf (140301989): brain-derived neurotrophic factor [K04355]
* ntf3 (140282800): neurotrophin 3 [K04356]
* egf (140318505): epidermal growth factor [K04357]
* 140283176: fibroblast growth factor [K04358]
* fgf7 (140302137): fibroblast growth factor [K04358]
* fgf3 (140302478): fibroblast growth factor [K04358]
* fgf4 (140302479): fibroblast growth factor [K04358]
* fgf8b (140305460): fibroblast growth factor [K04358]
* 140305606: fibroblast growth factor [K04358]
* 140306792: fibroblast growth factor [K04358]
* fgf5 (140309086): fibroblast growth factor [K04358]
* fgf10b (140309111): fibroblast growth factor [K04358]
* fgf17 (140309234): fibroblast growth factor [K04358]
* fgf22 (140312089): fibroblast growth factor [K04358]
* fgf8a (140312655): fibroblast growth factor [K04358]
* fgf24 (140317715): fibroblast growth factor [K04358]
* 140317803: fibroblast growth factor [K04358]
* fgf18a (140318094): fibroblast growth factor [K04358]
* fgf20b (140318359): fibroblast growth factor [K04358]
* fgf16 (140318638): fibroblast growth factor [K04358]
* fgf9 (140319880): fibroblast growth factor [K04358]
* pdgfab (140273265): platelet-derived growth factor subunit A [K04359]
* 140305705: platelet-derived growth factor subunit A [K04359]
* ntrk2b (140277429): neurotrophic tyrosine kinase receptor type 2 [K04360; EC 2.7.10.1]
* ntrk2a (140309023): neurotrophic tyrosine kinase receptor type 2 [K04360; EC 2.7.10.1]
* egfra (140268393): epidermal growth factor receptor [K04361; EC 2.7.10.1]
* 140284905: epidermal growth factor receptor [K04361; EC 2.7.10.1]
* fgfr1b (140276968): fibroblast growth factor receptor 1 [K04362; EC 2.7.10.1]
* fgfr1a (140310181): fibroblast growth factor receptor 1 [K04362; EC 2.7.10.1]
* pdgfra (140312236): platelet-derived growth factor receptor alpha [K04363; EC 2.7.10.1]
* grb2b (140273134): growth factor receptor-bound protein 2 [K04364]
* braf (140282660): B-Raf proto-oncogene serine/threonine-protein kinase [K04365; EC 2.7.11.1]
* raf1a (140271929): RAF proto-oncogene serine/threonine-protein kinase [K04366; EC 2.7.11.1]
* map2k1 (140307154): mitogen-activated protein kinase kinase 1 [K04368; EC 2.7.12.2]
* map2k2b (140268202): mitogen-activated protein kinase kinase 2 [K04369; EC 2.7.12.2]
* map2k2a (140312073): mitogen-activated protein kinase kinase 2 [K04369; EC 2.7.12.2]
* lamtor3 (140270483): ragulator complex protein LAMTOR3 [K04370]
* mapk3 (140273858): mitogen-activated protein kinase 1/3 [K04371; EC 2.7.11.24]
* mapk1 (140309467): mitogen-activated protein kinase 1/3 [K04371; EC 2.7.11.24]
* mknk2b (140311697): MAP kinase interacting serine/threonine kinase [K04372; EC 2.7.11.1]
* mknk1 (140312012): MAP kinase interacting serine/threonine kinase [K04372; EC 2.7.11.1]
* 140269903: ribosomal protein S6 kinase alpha-1/2/3/6 [K04373; EC 2.7.11.1]
* rps6ka3b (140284237): ribosomal protein S6 kinase alpha-1/2/3/6 [K04373; EC 2.7.11.1]
* rps6ka2 (140301797): ribosomal protein S6 kinase alpha-1/2/3/6 [K04373; EC 2.7.11.1]
* rps6kal (140318335): ribosomal protein S6 kinase alpha-1/2/3/6 [K04373; EC 2.7.11.1]
* atf4b (140272895): cyclic AMP-dependent transcription factor ATF-4 [K04374]
* atf4a (140305690): cyclic AMP-dependent transcription factor ATF-4 [K04374]
* elk1 (140271957): ETS domain-containing protein Elk-1 [K04375]
* elk4 (140303929): ETS domain-containing protein Elk-4 [K04376]
* maptb (140273322): microtubule-associated protein tau [K04380]
* 140278090: microtubule-associated protein tau [K04380]
* il1rl2 (140319712): interleukin 1 receptor type I [K04386]
* 140274857: TGF-beta receptor type-2 [K04388; EC 2.7.11.30]
* tgfbr2b (140316906): TGF-beta receptor type-2 [K04388; EC 2.7.11.30]
* tgfbr2l (140319680): TGF-beta receptor type-2 [K04388; EC 2.7.11.30]
* faslg (140311340): tumor necrosis factor ligand superfamily member 6 [K04389]
* cd40lg (140317915): tumor necrosis factor ligand superfamily member 6 [K04389]
* fas (140312574): tumor necrosis factor receptor superfamily member 6 [K04390]
* gadd45aa (140269264): growth arrest and DNA-damage-inducible protein [K04402]
* 140270281: growth arrest and DNA-damage-inducible protein [K04402]
* 140277363: growth arrest and DNA-damage-inducible protein [K04402]
* 140277364: growth arrest and DNA-damage-inducible protein [K04402]
* gadd45ga (140309735): growth arrest and DNA-damage-inducible protein [K04402]
* 140311507: growth arrest and DNA-damage-inducible protein [K04402]
* gadd45ab (140312367): growth arrest and DNA-damage-inducible protein [K04402]
* tab1 (140305681): TAK1-binding protein 1 [K04403]
* tab2 (140267520): TAK1-binding protein 2 [K04404]
* 140312810: mitogen-activated protein kinase kinase kinase kinase 3 [K04406; EC 2.7.11.1]
* 140270166: p21-activated kinase 2 [K04410; EC 2.7.11.1]
* pak2b (140312205): p21-activated kinase 2 [K04410; EC 2.7.11.1]
* 140302992: serine/threonine kinase 4 [K04411]
* map4k2 (140281414): mitogen-activated protein kinase kinase kinase kinase 2 [K04414; EC 2.7.11.1]
* map3k9 (140270542): mitogen-activated protein kinase kinase kinase 9 [K04417; EC 2.7.11.25]
* map3k10 (140314267): mitogen-activated protein kinase kinase kinase 10 [K04418; EC 2.7.11.25]
* 140282169: mitogen-activated protein kinase kinase kinase 11 [K04419; EC 2.7.11.25]
* map3k2 (140278949): mitogen-activated protein kinase kinase kinase 2 [K04420; EC 2.7.11.25]
* map3k3 (140272925): mitogen-activated protein kinase kinase kinase 3 [K04421; EC 2.7.11.25]
* map3k22 (140284213): mitogen-activated protein kinase kinase kinase 3 [K04421; EC 2.7.11.25]
* map3k5 (140267480): mitogen-activated protein kinase kinase kinase 5 [K04426; EC 2.7.11.25]
* 140316127: mitogen-activated protein kinase kinase kinase 5 [K04426; EC 2.7.11.25]
* map3k7 (140267468): mitogen-activated protein kinase kinase kinase 7 [K04427; EC 2.7.11.25]
* 140270245: mitogen-activated protein kinase kinase kinase 7 [K04427; EC 2.7.11.25]
* map3k4 (140313162): mitogen-activated protein kinase kinase kinase 4 [K04428; EC 2.7.11.25]
* taok2a (140272677): thousand and one amino acid protein kinase [K04429; EC 2.7.11.1]
* taok3b (140276732): thousand and one amino acid protein kinase [K04429; EC 2.7.11.1]
* taok2b (140278421): thousand and one amino acid protein kinase [K04429; EC 2.7.11.1]
* 140279973: thousand and one amino acid protein kinase [K04429; EC 2.7.11.1]
* taok3a (140309515): thousand and one amino acid protein kinase [K04429; EC 2.7.11.1]
* taok1a (140314166): thousand and one amino acid protein kinase [K04429; EC 2.7.11.1]
* 140272840: mitogen-activated protein kinase kinase 4 [K04430; EC 2.7.12.2]
* map2k4b (140278844): mitogen-activated protein kinase kinase 4 [K04430; EC 2.7.12.2]
* map2k7 (140304734): mitogen-activated protein kinase kinase 7 [K04431; EC 2.7.12.2]
* mapk8ip1b (140301513): mitogen-activated protein kinase 8 interacting protein 1 [K04434]
* mapk8ip1a (140307734): mitogen-activated protein kinase 8 interacting protein 1 [K04434]
* flna (140271453): filamin-A [K04437]
* crkl (140276615): C-crk adapter molecule crk [K04438]
* 140279373: C-crk adapter molecule crk [K04438]
* crk (140314711): C-crk adapter molecule crk [K04438]
* 140280319: beta-arrestin [K04439]
* arrb1 (140313863): beta-arrestin [K04439]
* mapk10 (140276875): mitogen-activated protein kinase 8/9/10 (c-Jun N-terminal kinase) [K04440; EC 2.7.11.24]
* mapk8b (140277983): mitogen-activated protein kinase 8/9/10 (c-Jun N-terminal kinase) [K04440; EC 2.7.11.24]
* mapk8a (140313089): mitogen-activated protein kinase 8/9/10 (c-Jun N-terminal kinase) [K04440; EC 2.7.11.24]
* mapk9 (140318150): mitogen-activated protein kinase 8/9/10 (c-Jun N-terminal kinase) [K04440; EC 2.7.11.24]
* mapk14a (140271233): p38 MAP kinase [K04441; EC 2.7.11.24]
* mapk13 (140271364): p38 MAP kinase [K04441; EC 2.7.11.24]
* 140271836: p38 MAP kinase [K04441; EC 2.7.11.24]
* 140285342: p38 MAP kinase [K04441; EC 2.7.11.24]
* mapk11 (140285345): p38 MAP kinase [K04441; EC 2.7.11.24]
* mapk14b (140303655): p38 MAP kinase [K04441; EC 2.7.11.24]
* mapk12a (140306843): p38 MAP kinase [K04441; EC 2.7.11.24]
* mapkapk5 (140309703): mitogen-activated protein kinase-activated protein kinase 5 [K04442; EC 2.7.11.1]
* mapkapk2a (140303616): mitogen-activated protein kinase-activated protein kinase 2 [K04443; EC 2.7.11.1]
* 140303478: mitogen-activated protein kinase-activated protein kinase 3 [K04444; EC 2.7.11.1]
* mapkapk3 (140303809): mitogen-activated protein kinase-activated protein kinase 3 [K04444; EC 2.7.11.1]
* nfatc1 (140275342): nuclear factor of activated T-cells, cytoplasmic 1 [K04446]
* 140316802: nuclear factor of activated T-cells, cytoplasmic 1 [K04446]
* june (140277400): transcription factor AP-1 [K04448]
* jun (140312159): transcription factor AP-1 [K04448]
* 140268388: transcription factor jun-D [K04449]
* jund (140311734): transcription factor jun-D [K04449]
* tp53 (140282349): tumor protein p53 [K04451]
* ddit3 (140303182): DNA damage-inducible transcript 3 [K04452]
* max (140267606): Max protein [K04453]
* 140270303: Max protein [K04453]
* 140276844: MADS-box transcription enhancer factor 2C [K04454]
* mef2cb (140310005): MADS-box transcription enhancer factor 2C [K04454]
* akt1 (140269747): RAC serine/threonine-protein kinase [K04456; EC 2.7.11.1]
* 140279804: RAC serine/threonine-protein kinase [K04456; EC 2.7.11.1]
* akt3b (140304838): RAC serine/threonine-protein kinase [K04456; EC 2.7.11.1]
* akt3a (140312873): RAC serine/threonine-protein kinase [K04456; EC 2.7.11.1]
* akt2 (140314585): RAC serine/threonine-protein kinase [K04456; EC 2.7.11.1]
* ppm1aa (140270786): protein phosphatase 1A [K04457; EC 3.1.3.16]
* ppm1nb (140280151): protein phosphatase 1A [K04457; EC 3.1.3.16]
* ppm1na (140313741): protein phosphatase 1A [K04457; EC 3.1.3.16]
* 140271507: dual specificity protein phosphatase [K04459; EC 3.1.3.16, 3.1.3.48]
* dusp4 (140277094): dual specificity protein phosphatase [K04459; EC 3.1.3.16, 3.1.3.48]
* dusp16 (140282906): dual specificity protein phosphatase [K04459; EC 3.1.3.16, 3.1.3.48]
* dusp7 (140303211): dual specificity protein phosphatase [K04459; EC 3.1.3.16, 3.1.3.48]
* dusp5 (140305598): dual specificity protein phosphatase [K04459; EC 3.1.3.16, 3.1.3.48]
* dusp8a (140306869): dual specificity protein phosphatase [K04459; EC 3.1.3.16, 3.1.3.48]
* dusp2 (140309671): dual specificity protein phosphatase [K04459; EC 3.1.3.16, 3.1.3.48]
* ppp5c (140313941): serine/threonine-protein phosphatase 5 [K04460; EC 3.1.3.16]
* ppm1bb (140279024): protein phosphatase 1B [K04461; EC 3.1.3.16]
* ppm1ba (140312853): protein phosphatase 1B [K04461; EC 3.1.3.16]
* mecom (140314474): [histone H3]-lysine9 N-methyltransferase (ecotropic virus integration site 1 protein) [K04462; EC 2.1.1.367]
* mapk7 (140277985): mitogen-activated protein kinase 7 [K04464; EC 2.7.11.24]
* map3k14a (140272893): mitogen-activated protein kinase kinase kinase 14 [K04466; EC 2.7.11.25]
* 140278888: mitogen-activated protein kinase kinase kinase 14 [K04466; EC 2.7.11.25]
* nlk1 (140272998): nemo like kinase [K04468; EC 2.7.11.24]
* nlk2 (140314776): nemo like kinase [K04468; EC 2.7.11.24]
* nfkb2 (140312677): nuclear factor of kappa light polypeptide gene enhancer in B-cells 2 [K04469]
* 140309488: interleukin 1 beta [K04519]
* 140279541: insulin [K04526]
* ins (140279658): insulin [K04526]
* insb (140318311): insulin [K04526]
* il1rap (140313878): interleukin 1 receptor accessory protein [K04723]
* myd88 (140284896): myeloid differentiation primary response protein MyD88 [K04729]
* irak4 (140307355): interleukin-1 receptor-associated kinase 4 [K04733; EC 2.7.11.1]
* rela (140282255): transcription factor p65 [K04735]
* 140277348: voltage-dependent calcium channel N type alpha-1B [K04849]
* cacna1ba (140309269): voltage-dependent calcium channel N type alpha-1B [K04849]
* cacna1c (140283039): voltage-dependent calcium channel L type alpha-1C [K04850]
* cacna1db (140272465): voltage-dependent calcium channel L type alpha-1D [K04851]
* cacna1da (140303386): voltage-dependent calcium channel L type alpha-1D [K04851]
* cacna1eb (140268775): voltage-dependent calcium channel R type alpha-1E [K04852]
* cacna1ea (140311932): voltage-dependent calcium channel R type alpha-1E [K04852]
* 140271548: dihydropyridine-sensitive L-type skeletal muscle calcium channel subunit alpha-1-like [K04857]
* cacna2d3a (140272100): voltage-dependent calcium channel alpha-2/delta-3 [K04860]
* cacna2d3 (140304151): voltage-dependent calcium channel alpha-2/delta-3 [K04860]
* cacng3b (140273800): voltage-dependent calcium channel gamma-3 [K04868]
* cacng3a (140305032): voltage-dependent calcium channel gamma-3 [K04868]
* 140275078: voltage-dependent calcium channel gamma-7 [K04872]
* cacng7b (140315675): voltage-dependent calcium channel gamma-7 [K04872]
* erbb2 (140278750): receptor tyrosine-protein kinase erbB-2 [K05083; EC 2.7.10.1]
* erbb3b (140272040): receptor tyrosine-protein kinase erbB-3 [K05084; EC 2.7.10.1]
* erbb3a (140303498): receptor tyrosine-protein kinase erbB-3 [K05084; EC 2.7.10.1]
* 140301579: insulin-like growth factor 1 receptor [K05087; EC 2.7.10.1]
* igf1ra (140307057): insulin-like growth factor 1 receptor [K05087; EC 2.7.10.1]
* 140279823: platelet-derived growth factor receptor beta [K05089; EC 2.7.10.1]
* pdgfrb (140318129): platelet-derived growth factor receptor beta [K05089; EC 2.7.10.1]
* kitb (140304638): proto-oncogene tyrosine-protein kinase Kit [K05091; EC 2.7.10.1]
* kita (140312235): proto-oncogene tyrosine-protein kinase Kit [K05091; EC 2.7.10.1]
* flt3 (140284261): fms-related tyrosine kinase 3 [K05092; EC 2.7.10.1]
* fgfr2 (140313277): fibroblast growth factor receptor 2 [K05093; EC 2.7.10.1]
* 140313816: fibroblast growth factor receptor 2 [K05093; EC 2.7.10.1]
* fgfr3 (140270901): fibroblast growth factor receptor 3 [K05094; EC 2.7.10.1]
* fgfr4 (140279183): fibroblast growth factor receptor 4 [K05095; EC 2.7.10.1]
* flt1 (140284339): FMS-like tyrosine kinase 1 [K05096; EC 2.7.10.1]
* kdrl (140317942): FMS-like tyrosine kinase 1 [K05096; EC 2.7.10.1]
* flt4 (140318251): FMS-like tyrosine kinase 4 [K05097; EC 2.7.10.1]
* kdr (140312233): kinase insert domain protein receptor [K05098; EC 2.7.10.1]
* met (140307511): proto-oncogene tyrosine-protein kinase Met [K05099; EC 2.7.10.1]
* epha2b (140272508): Eph receptor A2 [K05103; EC 2.7.10.1]
* epha2a (140303294): Eph receptor A2 [K05103; EC 2.7.10.1]
* ret (140313307): proto-oncogene tyrosine-protein kinase Ret [K05126; EC 2.7.10.1]
* vegfab (140266899): vascular endothelial growth factor A [K05448]
* vegfba (140317976): vascular endothelial growth factor A [K05448]
* vegfd (140302451): vascular endothelial growth factor C/D [K05449]
* vegfc (140304854): vascular endothelial growth factor C/D [K05449]
* 140312252: vascular endothelial growth factor C/D [K05449]
* pdgfd (140314418): platelet derived growth factor C/D [K05450]
* pdgfc (140317740): platelet derived growth factor C/D [K05450]
* gdnfa (140276979): glial cell line-derived neurotrophic factor [K05452]
* igf3 (140271683): insulin-like growth factor 1 [K05459]
* igf1 (140282715): insulin-like growth factor 1 [K05459]
* hgfa (140283131): hepatocyte growth factor [K05460]
* hgfb (140307016): hepatocyte growth factor [K05460]
* 140282854: KIT ligand [K05461]
* kitlga (140307520): KIT ligand [K05461]
* efna2a (140270719): ephrin-A [K05462]
* efna1a (140274595): ephrin-A [K05462]
* efna3a (140274596): ephrin-A [K05462]
* 140276965: ephrin-A [K05462]
* efna5b (140309734): ephrin-A [K05462]
* 140311505: ephrin-A [K05462]
* efna1b (140316405): ephrin-A [K05462]
* efna3b (140316412): ephrin-A [K05462]
* efna4 (140316414): ephrin-A [K05462]
* angpt1 (140275449): angiopoietin 1 [K05465]
* angpt4 (140302990): angiopoietin 1 [K05465]
* angpt2b (140274889): angiopoietin 2 [K05466]
* angpt2a (140313134): angiopoietin 2 [K05466]
* cdc25b (140270311): M-phase inducer phosphatase 2 [K05866; EC 3.1.3.48]
* ppp3r1a (140312806): serine/threonine-protein phosphatase 2B regulatory subunit [K06268]
* ikbkb (140309644): inhibitor of nuclear factor kappa-B kinase subunit beta [K07209; EC 2.7.11.10]
* ikbkg (140271505): inhibitor of nuclear factor kappa-B kinase subunit gamma [K07210]
* 140274008: GTPase KRas [K07827]
* kras (140306933): GTPase KRas [K07827]
* 140272978: Ras-related protein R-Ras2 [K07830]
* rras2 (140301953): Ras-related protein R-Ras2 [K07830]
* mrasa (140320086): Ras-related protein M-Ras [K07831]
* 140283240: Ras-related protein Rap-1B [K07836]
* rac2 (140305673): Ras-related C3 botulinum toxin substrate 2 [K07860]
* rapgef2b (140317730): Rap guanine nucleotide exchange factor 2 [K08018]
* nf1a (140314778): neurofibromin 1 [K08052]
* rasa2 (140314457): Ras GTPase-activating protein 2 [K08053]
* araf (140309359): A-Raf proto-oncogene serine/threonine-protein kinase [K08845; EC 2.7.11.1]
* rasgrf2a (140277399): Ras-specific guanine nucleotide-releasing factor 2 [K12326]
* rasgrf2b (140309675): Ras-specific guanine nucleotide-releasing factor 2 [K12326]
* 140281399: RAS guanyl-releasing protein 2 [K12361]
* rasgrp3 (140313471): RAS guanyl-releasing protein 3 [K12362]
* tgfb1a (140313926): transforming growth factor beta-1 [K13375]
* tgfb2 (140316919): transforming growth factor beta-2 [K13376]
* tgfb5 (140317981): transforming growth factor beta-2 [K13376]
* 140267298: transforming growth factor beta-3 [K13377]
* tgfb3 (140270883): transforming growth factor beta-3 [K13377]
* igf2b (140306872): insulin-like growth factor 2 [K13769]
* 140274012: cytosolic phospholipase A2 [K16342; EC 3.1.1.4]
* pla2g4ab (140311681): cytosolic phospholipase A2 [K16342; EC 3.1.1.4]
* rps6ka4 (140279160): ribosomal protein S6 kinase alpha-4 [K16510; EC 2.7.11.1]
* 140266974: placenta growth factor [K16859]
* pgfb (140270492): placenta growth factor [K16859]
* nfatc3a (140301706): nuclear factor of activated T-cells, cytoplasmic 3 [K17333]
* 140307556: nuclear factor of activated T-cells, cytoplasmic 3 [K17333]
* 140272818: dual specificity protein phosphatase 3 [K17614; EC 3.1.3.16, 3.1.3.48]
* dusp3a (140278563): dual specificity protein phosphatase 3 [K17614; EC 3.1.3.16, 3.1.3.48]
* 140306871: tyrosine-protein phosphatase non-receptor type 5 [K18018; EC 3.1.3.48]
* 140280208: fibroblast growth factor 1 [K18496]
* fgf1a (140318636): fibroblast growth factor 1 [K18496]
* prkcbb (140272735): classical protein kinase C beta type [K19662; EC 2.7.11.13]
* prkcba (140305786): classical protein kinase C beta type [K19662; EC 2.7.11.13]
* prkcg (140316334): classical protein kinase C gamma type [K19663; EC 2.7.11.13]
* dusp1 (140318249): dual specificity protein phosphatase 1 [K21278; EC 3.1.3.16, 3.1.3.48]
* dusp6 (140307506): dual specificity protein phosphatase 6 [K21946; EC 3.1.3.16, 3.1.3.48]
* fgf23 (140282966): fibroblast growth factor 23 [K22428]
* 140306557: fibroblast growth factor 23 [K22428]
* artnb (140268268): artemin [K25415]
